Pathway: Cyanoamino acid metabolism - Lelliottia amnigena
KEGG pathway laz00460
Organism: Lelliottia amnigena (Prokaryotes > Bacteria > Enterobacteria > Lelliottia)
Derived from the reference map by orthology, which does not show that the pathway is active here.
Class: Metabolism > Metabolism of other amino acids

Reactions
  L-Aspartate => L-Asparagine. ATP + L-Aspartate + Ammonia <=> AMP + Diphosphate + L-Asparagine (R00483, EC 6.3.1.1). Catalysed by aspartate--ammonia ligase: A8A57_00060.
  L-Asparagine => L-Aspartate. L-Asparagine + H2O <=> L-Aspartate + Ammonia (R00485, EC 3.5.1.1). Catalysed by L-asparaginase: A8A57_08770; L-asparaginase / beta-aspartyl-peptidase: A8A57_07105.
  3-Cyano-L-alanine => gamma-Glutamyl-beta-cyanoalanine. 3-Cyano-L-alanine + L-Glutamate <=> gamma-Glutamyl-beta-cyanoalanine + H2O (R03970, EC 2.3.2.2). Catalysed by gamma-glutamyltranspeptidase / glutathione hydrolase: A8A57_04300, A8A57_20060.
  3-Aminopropiononitrile => gamma-Glutamyl-beta-aminopropiononitrile. 3-Aminopropiononitrile + L-Glutamate <=> gamma-Glutamyl-beta-aminopropiononitrile + H2O (R03971, EC 2.3.2.2). Catalysed by gamma-glutamyltranspeptidase / glutathione hydrolase: A8A57_04300, A8A57_20060.
  Dhurrin => (S)-4-Hydroxymandelonitrile. Dhurrin + H2O <=> (S)-4-Hydroxymandelonitrile + beta-D-Glucose (R10035, EC 3.2.1.21). Catalysed by beta-glucosidase: A8A57_14215.
  Glycine <=> L-Serine. 5,10-Methylenetetrahydrofolate + Glycine + H2O <=> Tetrahydrofolate + L-Serine (R00945, EC 2.1.2.1). Catalysed by glycine hydroxymethyltransferase: A8A57_15670.
  Prunasin => Mandelonitrile. Prunasin + H2O <=> Mandelonitrile + D-Glucose (R02558, EC 3.2.1.21). Catalysed by beta-glucosidase: A8A57_14215.
  Amygdalin => Prunasin. Prunasin + D-Glucose <=> Amygdalin + H2O (R02985, EC 3.2.1.21). Catalysed by beta-glucosidase: A8A57_14215.
  Lotaustralin => (2R)-2-Hydroxy-2-methylbutanenitrile. Lotaustralin + H2O <=> (2R)-2-Hydroxy-2-methylbutanenitrile + beta-D-Glucose (R10039, EC 3.2.1.21). Catalysed by beta-glucosidase: A8A57_14215.
  Linamarin => Acetone cyanohydrin. Linamarin + H2O <=> Acetone cyanohydrin + beta-D-Glucose (R10040, EC 3.2.1.21). Catalysed by beta-glucosidase: A8A57_14215.
